Cobalamine/B12 biosynthesis in Dermatobacter hominis Kera-3

Genome GCF_020715685.1 (Actinomycetota); 3 of 24 orthologous groups present.

- CysG, Uroporphyrinogen-III C-methyltransferase (COG0007; EC 2.1.1.107): LH044_RS11630 (WP_227755753.1, 494 aa)
  uroporphyrinogen III + 2 S-adenosyl-L-methionine = precorrin-2 + 2 S-adenosyl-L-homocysteine + H(+)
- PduO, Cob(II)alamin adenosyltransferase (COG2096; EC 2.5.1.17): LH044_RS19770 (WP_227757361.1, 192 aa)
  (1) 2 cob(II)alamin + reduced [electron-transfer flavoprotein] + 2 ATP = 2 adenosylcob(III)alamin + 2 triphosphate + oxidized [electron-transfer flavoprotein] + 3 H(+). (2) 2 cob(II)yrinate a,c diamide + reduced [electron-transfer flavoprotein] + 2 ATP = 2 adenosylcob(III)yrinate a,c-diamide + 2 triphosphate + oxidized [electron-transfer flavoprotein] + 3 H(+)
- SirB, Sirohydrochlorin ferrochelatase (COG2138; EC 4.99.1.3): LH044_RS07410 (WP_227759162.1, 125 aa)
  (1) Co-sirohydrochlorin + 2 H(+) = sirohydrochlorin + Co(2+). (2) Co-precorrin-2 + 3 H(+) = precorrin-2 + Co(2+)
Not found in this genome: CobF (COG2243), CobJ (COG1010), CobM (COG2875), CobK (COG2099), CobL (COG2241), CobL (COG2242), CobH (COG2082), CobB (COG1797), CobN (COG1429), CobT2 (COG4547), BtuR (COG2109), CobQ (COG1492), CbiB (COG1270), CobY (COG2266), CobU (COG2087), CobS (COG0368), CbiK (COG4822), CbiG (COG2073), CbiD (COG1903), CobT (COG2038), CbiZ (COG1865)
